Pathway: Valine, leucine and isoleucine biosynthesis - Herbaspirillum hiltneri
KEGG pathway hht00290
Organism: Herbaspirillum hiltneri (Prokaryotes > Bacteria > Betaproteobacteria > Herbaspirillum)
Derived from the reference map by orthology, which does not show that the pathway is active here.
Class: Metabolism > Amino acid metabolism

Valine/isoleucine biosynthesis, pyruvate => valine / 2-oxobutanoate => isoleucine (module M00019, complete in this genome)
1) Pyruvate => (S)-2-Acetolactate. (S)-2-Acetolactate + CO2 <=> 2 Pyruvate (R00226, EC 2.2.1.6). Catalysed by acetolactate synthase I/II/III large subunit: F506_13965, F506_19635, F506_20500; acetolactate synthase I/III small subunit: F506_13960.
2) (S)-2-Acetolactate <=> 3-Hydroxy-3-methyl-2-oxobutanoic acid (R05071, EC 1.1.1.86). Catalysed by ketol-acid reductoisomerase: F506_05860, F506_13955.
3) 3-Hydroxy-3-methyl-2-oxobutanoic acid <=> (R)-2,3-Dihydroxy-3-methylbutanoate. (R)-2,3-Dihydroxy-3-methylbutanoate + NADP+ <=> 3-Hydroxy-3-methyl-2-oxobutanoic acid + NADPH + H+ (R04440, EC 1.1.1.86). Catalysed by ketol-acid reductoisomerase: F506_05860, F506_13955.
  Alternative to steps 2-3: (S)-2-Acetolactate => (R)-2,3-Dihydroxy-3-methylbutanoate. (R)-2,3-Dihydroxy-3-methylbutanoate + NADP+ <=> (S)-2-Acetolactate + NADPH + H+ (R04439, EC 1.1.1.86). Catalysed by ketol-acid reductoisomerase: F506_05860, F506_13955.
4) (R)-2,3-Dihydroxy-3-methylbutanoate => 3-Methyl-2-oxobutanoic acid. (R)-2,3-Dihydroxy-3-methylbutanoate <=> 3-Methyl-2-oxobutanoic acid + H2O (R04441, EC 4.2.1.9). Catalysed by dihydroxy-acid dehydratase: F506_19745, F506_20880.
5) 3-Methyl-2-oxobutanoic acid => L-Valine. L-Valine + 2-Oxoglutarate <=> 3-Methyl-2-oxobutanoic acid + L-Glutamate (R01214, EC 2.6.1.42). Catalysed by branched-chain amino acid aminotransferase: F506_06630, F506_12495.
6) New starting compound: 2-Oxobutanoate => (S)-2-Aceto-2-hydroxybutanoate. Pyruvate + 2-Oxobutanoate <=> (S)-2-Aceto-2-hydroxybutanoate + CO2 (R08648, EC 2.2.1.6). Catalysed by acetolactate synthase I/II/III large subunit: F506_13965, F506_19635, F506_20500; acetolactate synthase I/III small subunit: F506_13960.
7) (S)-2-Aceto-2-hydroxybutanoate <=> (R)-3-Hydroxy-3-methyl-2-oxopentanoate (R05069, EC 1.1.1.86). Catalysed by ketol-acid reductoisomerase: F506_05860, F506_13955.
8) (R)-3-Hydroxy-3-methyl-2-oxopentanoate <=> (R)-2,3-Dihydroxy-3-methylpentanoate. (R)-2,3-Dihydroxy-3-methylpentanoate + NADP+ <=> (R)-3-Hydroxy-3-methyl-2-oxopentanoate + NADPH + H+ (R05068, EC 1.1.1.86). Catalysed by ketol-acid reductoisomerase: F506_05860, F506_13955.
9) (R)-2,3-Dihydroxy-3-methylpentanoate => (S)-3-Methyl-2-oxopentanoic acid. (R)-2,3-Dihydroxy-3-methylpentanoate <=> (S)-3-Methyl-2-oxopentanoic acid + H2O (R05070, EC 4.2.1.9). Catalysed by dihydroxy-acid dehydratase: F506_19745, F506_20880.
10) (S)-3-Methyl-2-oxopentanoic acid => L-Isoleucine. L-Isoleucine + 2-Oxoglutarate <=> (S)-3-Methyl-2-oxopentanoic acid + L-Glutamate (R02199, EC 2.6.1.42). Catalysed by branched-chain amino acid aminotransferase: F506_06630, F506_12495.

Leucine biosynthesis, 2-oxoisovalerate => 2-oxoisocaproate (module M00432, complete in this genome)
1) 3-Methyl-2-oxobutanoic acid + Acetyl-CoA => alpha-Isopropylmalate. alpha-Isopropylmalate + CoA <=> Acetyl-CoA + 3-Methyl-2-oxobutanoic acid + H2O (R01213, EC 2.3.3.13). Catalysed by 2-isopropylmalate synthase: F506_14100, F506_18495.
2) alpha-Isopropylmalate <=> (2R,3S)-3-Isopropylmalate. alpha-Isopropylmalate <=> 2-Isopropylmaleate + H2O (R03968, EC 4.2.1.33). Catalysed by 3-isopropylmalate/(R)-2-methylmalate dehydratase large subunit: F506_01545, F506_07460, F506_08620, F506_17285, F506_20695; 3-isopropylmalate/(R)-2-methylmalate dehydratase small subunit: F506_01550, F506_07455, F506_08630, F506_17290, F506_20690. Then: (2R,3S)-3-Isopropylmalate <=> 2-Isopropylmaleate + H2O (R04001, EC 4.2.1.33). Catalysed by 3-isopropylmalate/(R)-2-methylmalate dehydratase large subunit: F506_01545, F506_07460, F506_08620, F506_17285, F506_20695; 3-isopropylmalate/(R)-2-methylmalate dehydratase small subunit: F506_01550, F506_07455, F506_08630, F506_17290, F506_20690.
3) (2R,3S)-3-Isopropylmalate => 4-Methyl-2-oxopentanoate. (2R,3S)-3-Isopropylmalate + NAD+ <=> (2S)-2-Isopropyl-3-oxosuccinate + NADH + H+ (R04426, EC 1.1.1.85). Catalysed by 3-isopropylmalate dehydrogenase: F506_08635. Then: 4-Methyl-2-oxopentanoate + CO2 <=> (2S)-2-Isopropyl-3-oxosuccinate (R01652). Non-enzymatic.

Isoleucine biosynthesis, pyruvate => 2-oxobutanoate (module M00535, partly present)
1) Pyruvate => (R)-2-Methylmalate. Reaction R07399. No gene is listed for this step.
2) (R)-2-Methylmalate => 2-Methylmaleate. (R)-2-Methylmalate <=> 2-Methylmaleate + H2O (R03896, EC 4.2.1.35). Catalysed by 3-isopropylmalate/(R)-2-methylmalate dehydratase large subunit: F506_01545, F506_07460, F506_08620, F506_17285, F506_20695; 3-isopropylmalate/(R)-2-methylmalate dehydratase small subunit: F506_01550, F506_07455, F506_08630, F506_17290, F506_20690.
3) 2-Methylmaleate => D-erythro-3-Methylmalate. 2-Methylmaleate + H2O <=> D-erythro-3-Methylmalate (R03898, EC 4.2.1.35). Catalysed by 3-isopropylmalate/(R)-2-methylmalate dehydratase large subunit: F506_01545, F506_07460, F506_08620, F506_17285, F506_20695; 3-isopropylmalate/(R)-2-methylmalate dehydratase small subunit: F506_01550, F506_07455, F506_08630, F506_17290, F506_20690.
4) D-erythro-3-Methylmalate => 2-Oxobutanoate. 2-Oxobutanoate + CO2 + NADH + H+ <=> D-erythro-3-Methylmalate + NAD+ (R00994, EC 1.1.1.85). Catalysed by 3-isopropylmalate dehydrogenase: F506_08635.

Further reactions
  L-Threonine => 2-Oxobutanoate. L-Threonine <=> 2-Oxobutanoate + Ammonia (R00996, EC 4.3.1.19). Catalysed by threonine dehydratase: F506_00100, F506_01860, F506_17700.
  3-Methyl-2-oxobutanoic acid <=> L-Valine. L-Valine + Pyruvate <=> 3-Methyl-2-oxobutanoic acid + L-Alanine (R01215, EC 2.6.1.66). Catalysed by alanine-synthesizing transaminase: F506_10500.
  L-Leucine <=> 4-Methyl-2-oxopentanoate. L-Leucine + 2-Oxoglutarate <=> 4-Methyl-2-oxopentanoate + L-Glutamate (R01090, EC 2.6.1.42). Catalysed by branched-chain amino acid aminotransferase: F506_06630, F506_12495.

Modules complete in this genome
  Valine/isoleucine biosynthesis, pyruvate => valine / 2-oxobutanoate => isoleucine (M00019)
  Isoleucine biosynthesis, threonine => 2-oxobutanoate => isoleucine (M00570)
  Leucine biosynthesis, 2-oxoisovalerate => 2-oxoisocaproate (M00432)
